Nitrotoluene degradation - Streptomyces broussonetiae
KEGG pathway sbro00633
Organism: Streptomyces broussonetiae (Prokaryotes > Bacteria > Actinomycetota > Streptomyces)
Derived from the reference map by orthology, which does not show that the pathway is active here.
Only part of this genome's gene assignments is listed here.
Class: Metabolism > Xenobiotics biodegradation and metabolism

Reactions
  2,4-Diamino-6-nitrotoluene <=> 2,4-Diamino-6-hydroxylaminotoluene (R08034, EC 1.12.99.6). Catalysed by hydrogenase small subunit: GQF42_03800.
